Lipopolysaccharide biosynthesis in Pseudotabrizicola algicola

Class: Bacterial outer membrane biogenesis. Proteins placed by automatic annotation (unreviewed entries).

Member: 3-deoxy-8-phosphooctulonate synthase (EC 2.5.1.55). Genes: kdsA (G3572_08250, A0A6B3RLY5)
  D-arabinose 5-phosphate + phosphoenolpyruvate + H2O = 3-deoxy-alpha-D-manno-2-octulosonate-8-phosphate + phosphate [RHEA:14053]
